Organism: Amborella trichopoda
Source: MapMan bin assignment (PLAZA 5.0)

Genes assigned to this bin (58):
ATR0736G180, ATR0213G011, ATR0582G310, ATR1134G011, ATR1153G106, ATR0789G180, ATR0138G011, ATR0088G008, ATR0071G023, ATR0709G030, ATR0598G214, ATR0618G223, ATR0594G230, ATR0618G163, ATR0586G002, ATR1089G076, ATR0315G148, ATR0315G052, ATR0736G047, ATR0829G010, ATR0594G042, ATR0594G135, ATR1120G120, ATR0598G046, ATR0665G309,
ATR0609G045, ATR0605G186, ATR0712G094, ATR0598G302, ATR0736G202, ATR0580G004, ATR0213G005, ATR1145G047, ATR0322G016, ATR0796G097, ATR0171G016, ATR0071G026, ATR0213G030, ATR1145G001, ATR0071G031, ATR0709G041, ATR0225G020, ATR0059G036, ATR0598G007, ATR0598G259, ATR0071G009, ATR0665G639, ATR1149G115, ATR0210G032, ATR1149G069,
ATR0609G123, ATR1134G123, ATR0789G089, ATR0665G069, ATR0049G004, ATR0315G135, ATR0736G078, ATR1091G062

MapMan bin: Solute transport > carrier-mediated transport > MFS superfamily > anion transporter (NRT1/PTR)
Identifier: 24.2.2.9
Parent bin: Solute transport > carrier-mediated transport > MFS superfamily
